Inhibition of replication initiation of damaged DNA by RB1/E2F1

Organism: Schizosaccharomyces pombe
Source: Reactome R-SPO-113501

Inferred computationally, by protein orthology, from the curated human pathway; names of forms and residue numbers follow that pathway's proteins.

PMID: 14527418, 17991896

Part of: E2F mediated regulation of DNA replication

Steps:

Reaction 1: Detection of damage during initiation of DNA synthesis in S-phase
Inputs: RNA primer-DNA primer:origin duplex
Outputs: RNA primer-DNA primer:origin duplex with DNA damage + DNA polymerase alpha:primase
Location: nucleoplasm
Where:
  RNA primer-DNA primer:origin duplex = complex of DNA primer, RNA primer:origin duplex:DNA polymerase alpha:primase complex
  RNA primer:origin duplex:DNA polymerase alpha:primase complex = complex of RNA primer, ARS, DNA polymerase alpha:primase
  DNA polymerase alpha:primase = complex of spb70, POLA1 (pol1), PRIM1:PRIM2
  PRIM1:PRIM2 = complex of PRIM2 (spp2), PRIM1 (spp1)
  RNA primer-DNA primer:origin duplex with DNA damage = complex of DNA primer, RNA primer:origin duplex with DNA damage
PMID: 14766746, 17699597, 19661920, 19896182
Follows, from another pathway: The polymerase component of DNA polymerase alpha:primase synthesizes a 20-nucleotide primer at the origin (in DNA replication initiation)

Participating genes (4): pol1, spb70, spp1, spp2